Thiamine diphosphate biosynthesis in Parafannyhessea umbonata

Class: Cofactor biosynthesis. Proteins placed by automatic annotation (unreviewed entries).

Member: tRNA uracil 4-sulfurtransferase (EC 2.8.1.4). Genes: thiI (SAMN04487824_10540, A0A1G6JPU2)
  [ThiI sulfur-carrier protein]-S-sulfanyl-L-cysteine + a uridine in tRNA + 2 reduced [2Fe-2S]-[ferredoxin] + ATP + H(+) = [ThiI sulfur-carrier protein]-L-cysteine + a 4-thiouridine in tRNA + 2 oxidized [2Fe-2S]-[ferredoxin] + AMP + diphosphate [RHEA:24176]
  [ThiS sulfur-carrier protein]-C-terminal Gly-Gly-AMP + S-sulfanyl-L-cysteinyl-[cysteine desulfurase] + AH2 = [ThiS sulfur-carrier protein]-C-terminal-Gly-aminoethanethioate + L-cysteinyl-[cysteine desulfurase] + A + AMP + 2 H(+) [RHEA:43340]
